hydroxylated mugineic acid phytosiderophore biosynthesis

Organism: Sorghum bicolor
Source: SorghumBicolorCyc table of 20230103 (computationally predicted pathway/genome database)

Identifier: PWY-5925
Synonyms: MA biosynthesis
Pathway class: Siderophore and Metallophore Biosynthesis
Linked pathways: 2'-deoxymugineate -> 2'-deoxymugineic acid phytosiderophore biosynthesis
Expected taxonomic range: Poales
Expected taxonomic range: Poales
References: PMID 11117263, 8061321, 11346963, 9952442

Summary (from the reference record of this pathway):
Graminaceous plants use the chelating method for iron absorption also referred to as Fe(III)-phytosiderophore transport or strategy II Fe-uptake. Fe-chelating compounds are secreted into the rhizopshere, these compounds have six coordination sites (3 -COOH, 2 -NH and 1 -OH) that bind to Fe. These compounds are called mugineate family siderophores and seven compounds have been identified. Extensive biochemical and physiological studies have resulted in the entire pathway being worked out along with the corresponding genes being cloned [PMID 8061321]. Variations in the amounts of phytosiderophore secreted leading to increased tolerance in some species allows the possibility of engineering the critical enzymes into non-resistant species[PMID 11346963]. Hordeum vulgare secretes very high amounts of mugineate's including the hydroxylated ones 3-epihydroxy-2'-deoxymugineate and 3-epihydroxymugineate and is also the most resistant to Fe-deficieny [PMID 9952442].

Reactions in order:
1. 2'-deoxymugineate + 2-oxoglutarate + dioxygen => H+ + mugineate + succinate + CO2 (EC 1.14.11.24; 1.14.11.24-RXN)
   enzyme: mugineic acid synthase, encoded by Sobic.003G110301, Sobic.008G109600, Sobic.008G109400, Sobic.008G109700, Sobic.008G109300, Sobic.004G348400, Sobic.002G046400
2. mugineate + 2-oxoglutarate + dioxygen => 3-epihydroxymugineate + succinate + CO2 (EC 1.14.11.25; RXN-7982)
   enzyme: mugineic acid,2-oxoglutarate:oxygen oxidoreductase (3-hydroxylating), encoded by Sobic.007G182801
3. 2'-deoxymugineate + 2-oxoglutarate + dioxygen => 3-epihydroxy-2'-deoxymugineate + succinate + CO2 + H+ (EC 1.14.11.25; RXN-7983)
   enzyme: 2'-deoxymugineic acid,2-oxoglutarate:oxygen oxidoreductase (3-hydroxylating), encoded by Sobic.007G182801

Genes (8): Sobic.003G110301, Sobic.008G109600, Sobic.008G109400, Sobic.008G109700, Sobic.008G109300, Sobic.004G348400, Sobic.002G046400, Sobic.007G182801
